One subsystem of Gut microbiome atlas model msp_0887, a genome-scale metabolic model of unclassified Lachnospiraceae (metagenomic species pangenome msp_0887): 3 reactions.
The model file names no subsystems; reactions are grouped by the subsystem or pathway that their identifiers have in BiGG, VMH, KEGG or MetaCyc, so a group may be only a fragment of its pathway.

reaction | equation | compartment | EC | gene rule | PMID
L-Glutamate racemase | L-Glutamate <=> D-Glutamate | cytosol | 5.1.1.3 | - | -
UDP-N-acetylmuramoyl-L-alanine:D-glutamate ligase(ADP-forming) | ATP + D-Glutamate + UDP-N-acetylmuramoyl-L-alanine => ADP + Phosphate + H+ + UDP-N-acetylmuramoyl-L-alanyl-D-glutamate | cytosol | 6.3.2.9 | - | -
UDP-N-acetylmuramate:L-alanine ligase (ADP-forming) | ATP + L-Alanine + UDP-MurNAc => ADP + Phosphate + H+ + UDP-N-acetylmuramoyl-L-alanine | cytosol | 6.3.2.8 | - | -

Subsystem: D-Glutamine and D-glutamate metabolism